MapMan bin: Coenzyme metabolism > iron-sulfur cluster assembly machinery > plastidial SUF system > assembly phase > SUF-BCD scaffold complex > component SUF-C
Species: Beta vulgaris
Database: MapMan bin assignment (PLAZA 5.0)
Identifier: 7.11.1.1.1.2
Parent bin: Coenzyme metabolism > iron-sulfur cluster assembly machinery > plastidial SUF system > assembly phase > SUF-BCD scaffold complex

Genes assigned to this bin (1):
- EL10Ac4g08746
